Coenzyme metabolism > chlorophyll metabolism > chlorophyll homeostasis > regulatory factor (BCM)
Lonicera japonica, MapMan bin assignment (PLAZA 5.0)

Identifier: 7.13.3.1
Parent bin: Coenzyme metabolism > chlorophyll metabolism > chlorophyll homeostasis

Genes assigned to this bin (1):
- Lj8A297T6
